One subsystem of EMBL GEMs Wheat blue dwarf phytoplasma, a genome-scale metabolic model of Wheat blue dwarf phytoplasma: 14 reactions and 5 genes.
The model file names no subsystems; reactions are grouped by the subsystem or pathway that their identifiers have in BiGG, VMH, KEGG or MetaCyc, so a group may be only a fragment of its pathway.

reaction | equation | compartment | EC | gene rule | PMID
Glycerol-3-phosphate dehydrogenase (NADP) | Glycerol 3-phosphate + Nicotinamide adenine dinucleotide phosphate <=> Dihydroxyacetone phosphate + H+ + Nicotinamide adenine dinucleotide phosphate - reduced | cytosol | 1.1.1.94 | WP_024563653.1 | -
Tagatose-bisphosphate aldolase | D-Tagatose 1,6-biphosphate <=> Dihydroxyacetone phosphate + Glyceraldehyde 3-phosphate | cytosol | 4.1.2.40 | - | -
Glycerol-3-phosphatase | Glycerol 3-phosphate + H2O => Glycerol + Phosphate | cytosol | 3.1.3.21 | WP_024563429.1 | -
Galactitol-1-phosphate dehydrogenase | Galactitol 1-phosphate + Nicotinamide adenine dinucleotide <=> H+ + Nicotinamide adenine dinucleotide - reduced + D-Tagatose 6-phosphate | cytosol | 1.1.1.251, 1.1.1. | - | -
Phosphofructokinase | ATP + D-Tagatose 6-phosphate => ADP + H+ + D-Tagatose 1,6-biphosphate | cytosol | 2.7.1.56 | WP_024563606.1 | -
Phosphoglucomutase | D-Glucose 1-phosphate <=> D-Glucose 6-phosphate | cytosol | 5.4.2.5 | WP_024563602.1 | -
Phosphate acetyltransferase | Phosphate + Propanoyl-CoA => Coenzyme A + Propanoyl phosphate | cytosol | 2.3.1.8 | - | -
Propionate kinase | ADP + Propanoyl phosphate <=> ATP + Propionate (n-C3:0) | cytosol | 2.7.2.15 | WP_024563731.1 | -
D-fructose 6-phosphate phosphatase | D-Fructose 6-phosphate + H2O => D-Fructose + Phosphate | cytosol | - | WP_024563429.1 | -
Hexokinase (D-fructose:ATP) | ATP + D-Fructose => ADP + D-Fructose 6-phosphate + H+ | cytosol | 2.7.1.4 | - | -
Hexokinase (D-mannose:ATP) | ATP + D-Mannose => ADP + H+ + D-Mannose 6-phosphate | cytosol | 2.7.1.7 | - | -
Mannose 6-phosphate phosphatase | H2O + D-Mannose 6-phosphate => D-Mannose + Phosphate | cytosol | - | WP_024563429.1 | -
Ribose 5-phosphate phosphatase | H2O + Alpha-D-Ribose 5-phosphate => Phosphate + D-Ribose | cytosol | - | WP_024563429.1 | -
Ribokinase | ATP + D-Ribose => ADP + H+ + Alpha-D-Ribose 5-phosphate | cytosol | 2.7.1.15 | - | -

Subsystem: Alternate Carbon Metabolism